# RNA processing > RNA modification > methylthiolation > tRNA methylthiotransferase

Organism: Hordeum vulgare
Source: MapMan bin assignment (PLAZA 5.0)

Genes assigned to this bin (1):
- Horvu_MOREX_2H01G454200

Identifier: 16.5.6.1
Parent bin: RNA processing > RNA modification > methylthiolation
